# Aminoacyl-tRNA biosynthesis - Dechloromonas sp. HYN0024
KEGG pathway dey00970
Organism: Dechloromonas sp. HYN0024 (Prokaryotes > Bacteria > Betaproteobacteria > Dechloromonas)
Projected from a reference pathway through KEGG orthologs, so not all of it need apply to this organism.
Class: Genetic Information Processing > Translation

## Reactions
  L-Asparaginyl-tRNA(Asn) => L-Aspartyl-tRNA(Asn). L-Asparaginyl-tRNA(Asn) + L-Glutamate + Orthophosphate + ADP <=> L-Aspartyl-tRNA(Asn) + L-Glutamine + ATP + H2O (R04212, EC 6.3.5.6). Catalysed by aspartyl-tRNA(Asn)/glutamyl-tRNA(Gln) amidotransferase subunit A: gatA (HYN24_00620); aspartyl-tRNA(Asn)/glutamyl-tRNA(Gln) amidotransferase subunit B: gatB (HYN24_00630); aspartyl-tRNA(Asn)/glutamyl-tRNA(Gln) amidotransferase subunit C: gatC (HYN24_00615).
  Glutaminyl-tRNA => L-Glutamyl-tRNA(Gln). Glutaminyl-tRNA + L-Glutamate + Orthophosphate + ADP <=> L-Glutamyl-tRNA(Gln) + L-Glutamine + ATP + H2O (R03905, EC 6.3.5.7). Catalysed by aspartyl-tRNA(Asn)/glutamyl-tRNA(Gln) amidotransferase subunit A: gatA; aspartyl-tRNA(Asn)/glutamyl-tRNA(Gln) amidotransferase subunit B: gatB; aspartyl-tRNA(Asn)/glutamyl-tRNA(Gln) amidotransferase subunit C: gatC.
  L-Glutamate => L-Glutamyl-tRNA(Glu). tRNA(Glu) + L-Glutamate + ATP <=> L-Glutamyl-tRNA(Glu) + Diphosphate + AMP (R05578, EC 6.1.1.17). Catalysed by glutamyl-tRNA synthetase: HYN24_05615.

## Other genes on the map
  HYN24_01995: tRNA-Ala [K14218]
  HYN24_02850: tRNA-Ala [K14218]
  HYN24_03675: tRNA-Ala [K14218]
  HYN24_05595: tRNA-Ala [K14218]
  HYN24_05610: tRNA-Ala [K14218]
  HYN24_10730: tRNA-Ala [K14218]
  HYN24_03820: tRNA-Arg [K14219]
  HYN24_08110: tRNA-Arg [K14219]
  HYN24_08115: tRNA-Arg [K14219]
  HYN24_08545: tRNA-Arg [K14219]
  HYN24_13875: tRNA-Arg [K14219]
  HYN24_07040: tRNA-Asn [K14220]
  HYN24_08215: tRNA-Asn [K14220]
  HYN24_05585: tRNA-Asp [K14221]
  HYN24_05600: tRNA-Asp [K14221]
  HYN24_07780: tRNA-Asp [K14221]
  HYN24_07245: tRNA-Cys [K14222]
  HYN24_13750: tRNA-Gln [K14223]
  HYN24_05590: tRNA-Glu [K14224]
  HYN24_05605: tRNA-Glu [K14224]
  HYN24_00370: tRNA-Gly [K14225]
  HYN24_01510: tRNA-Gly [K14225]
  HYN24_07240: tRNA-Gly [K14225]
  HYN24_07250: tRNA-Gly [K14225]
  HYN24_09165: tRNA-His [K14226]
  HYN24_02845: tRNA-Ile [K14227]
  HYN24_03670: tRNA-Ile [K14227]
  HYN24_10735: tRNA-Ile [K14227]
  HYN24_05375: tRNA-Leu [K14228]
  HYN24_06455: tRNA-Leu [K14228]
  HYN24_07255: tRNA-Leu [K14228]
  HYN24_11195: tRNA-Leu [K14228]
  HYN24_11570: tRNA-Leu [K14228]
  HYN24_11685: tRNA-Leu [K14228]
  HYN24_00925: tRNA-Lys [K14229]
  HYN24_00930: tRNA-Lys [K14229]
  HYN24_00920: tRNA-Met [K14230]
  HYN24_02230: tRNA-Met [K14230]
  HYN24_03660: tRNA-Met [K14230]
  HYN24_13020: tRNA-Met [K14230]
  HYN24_01910: tRNA-Phe [K14231]
  HYN24_02880: tRNA-Pro [K14232]
  HYN24_06515: tRNA-Pro [K14232]
  HYN24_08550: tRNA-Pro [K14232]
  HYN24_03905: tRNA-Ser [K14233]
  HYN24_05545: tRNA-Ser [K14233]
  HYN24_08485: tRNA-Ser [K14233]
  HYN24_09215: tRNA-Ser [K14233]
  HYN24_01515: tRNA-Thr [K14234]
  HYN24_03225: tRNA-Thr [K14234]
  HYN24_03625: tRNA-Thr [K14234]
  HYN24_09480: tRNA-Thr [K14234]
  HYN24_01525: tRNA-Trp [K14235]
  HYN24_01505: tRNA-Tyr [K14236]
  HYN24_05620: tRNA-Val [K14237]
  HYN24_06190: tRNA-Val [K14237]
  HYN24_06470: tRNA-Val [K14237]
  HYN24_00275: tRNA-Sec [K14238]
